Pathway: Purine metabolism - Halomonas campaniensis
KEGG pathway hcs00230
Organism: Halomonas campaniensis (Prokaryotes > Bacteria > other Gammaproteobacteria > Halomonas)
Derived from the reference map by orthology, which does not show that the pathway is active here.
Class: Metabolism > Nucleotide metabolism

De novo purine biosynthesis, PRPP + glutamine => IMP (module M00048, complete in this genome):
Step 1: 5-Phospho-alpha-D-ribose 1-diphosphate + L-Glutamine => 5-Phosphoribosylamine. 5-Phosphoribosylamine + Diphosphate + L-Glutamate <=> L-Glutamine + 5-Phospho-alpha-D-ribose 1-diphosphate + H2O (R01072, EC 2.4.2.14). Catalysed by amidophosphoribosyltransferase: FF32_14015.
Step 2: 5-Phosphoribosylamine => 5'-Phosphoribosylglycinamide. ATP + 5-Phosphoribosylamine + Glycine <=> ADP + Orthophosphate + 5'-Phosphoribosylglycinamide (R04144, EC 6.3.4.13). Catalysed by phosphoribosylamine---glycine ligase: FF32_00130.
Step 3: 5'-Phosphoribosylglycinamide => 5'-Phosphoribosyl-N-formylglycinamide. 10-Formyltetrahydrofolate + 5'-Phosphoribosylglycinamide <=> Tetrahydrofolate + 5'-Phosphoribosyl-N-formylglycinamide (R04325, EC 2.1.2.2). Catalysed by phosphoribosylglycinamide formyltransferase 1: FF32_14080.
Step 4: 5'-Phosphoribosyl-N-formylglycinamide => 2-(Formamido)-N1-(5'-phosphoribosyl)acetamidine. ATP + 5'-Phosphoribosyl-N-formylglycinamide + L-Glutamine + H2O <=> ADP + Orthophosphate + 2-(Formamido)-N1-(5'-phosphoribosyl)acetamidine + L-Glutamate (R04463, EC 6.3.5.3). Catalysed by phosphoribosylformylglycinamidine synthase: FF32_02465.
Step 5: 2-(Formamido)-N1-(5'-phosphoribosyl)acetamidine => Aminoimidazole ribotide. ATP + 2-(Formamido)-N1-(5'-phosphoribosyl)acetamidine <=> ADP + Orthophosphate + Aminoimidazole ribotide (R04208, EC 6.3.3.1). Catalysed by phosphoribosylformylglycinamidine cyclo-ligase: FF32_14085.
Step 6: Aminoimidazole ribotide => 5-Carboxyamino-1-(5-phospho-D-ribosyl)imidazole. ATP + Aminoimidazole ribotide + HCO3- <=> ADP + Orthophosphate + 5-Carboxyamino-1-(5-phospho-D-ribosyl)imidazole (R07404, EC 6.3.4.18). Catalysed by 5-(carboxyamino)imidazole ribonucleotide synthase: FF32_00430.
Step 7: 5-Carboxyamino-1-(5-phospho-D-ribosyl)imidazole <=> 1-(5-Phospho-D-ribosyl)-5-amino-4-imidazolecarboxylate (R07405, EC 5.4.99.18). Catalysed by 5-(carboxyamino)imidazole ribonucleotide mutase: FF32_00435.
Step 8: 1-(5-Phospho-D-ribosyl)-5-amino-4-imidazolecarboxylate <=> 1-(5'-Phosphoribosyl)-5-amino-4-(N-succinocarboxamide)-imidazole. ATP + 1-(5-Phospho-D-ribosyl)-5-amino-4-imidazolecarboxylate + L-Aspartate <=> ADP + Orthophosphate + 1-(5'-Phosphoribosyl)-5-amino-4-(N-succinocarboxamide)-imidazole (R04591, EC 6.3.2.6). Catalysed by phosphoribosylaminoimidazole-succinocarboxamide synthase: FF32_02390.
Step 9: 1-(5'-Phosphoribosyl)-5-amino-4-(N-succinocarboxamide)-imidazole <=> 1-(5'-Phosphoribosyl)-5-amino-4-imidazolecarboxamide. 1-(5'-Phosphoribosyl)-5-amino-4-(N-succinocarboxamide)-imidazole <=> Fumarate + 1-(5'-Phosphoribosyl)-5-amino-4-imidazolecarboxamide (R04559, EC 4.3.2.2). Catalysed by adenylosuccinate lyase: FF32_11395.
Step 10: 1-(5'-Phosphoribosyl)-5-amino-4-imidazolecarboxamide => 1-(5'-Phosphoribosyl)-5-formamido-4-imidazolecarboxamide. 10-Formyltetrahydrofolate + 1-(5'-Phosphoribosyl)-5-amino-4-imidazolecarboxamide <=> Tetrahydrofolate + 1-(5'-Phosphoribosyl)-5-formamido-4-imidazolecarboxamide (R04560, EC 2.1.2.3). Catalysed by phosphoribosylaminoimidazolecarboxamide formyltransferase / IMP cyclohydrolase: purH (FF32_16180).
Step 11: 1-(5'-Phosphoribosyl)-5-formamido-4-imidazolecarboxamide <=> IMP. IMP + H2O <=> 1-(5'-Phosphoribosyl)-5-formamido-4-imidazolecarboxamide (R01127, EC 3.5.4.10). Catalysed by phosphoribosylaminoimidazolecarboxamide formyltransferase / IMP cyclohydrolase: purH.

Adenine ribonucleotide degradation, AMP => Urate (module M00958, complete in this genome):
Step 1: AMP => IMP. Reaction R00181. No gene is listed for this step.
Step 2: IMP => Inosine. IMP + H2O <=> Inosine + Orthophosphate (R01126, EC 3.1.3.5, 3.1.3.-). Catalysed by 5'-nucleotidase: FF32_13280; 5'/3'-nucleotidase: FF32_01615; GMP/IMP 5'-nucleotidase: FF32_18680.
Step 3: From the substrate of step 1: AMP => Adenosine. AMP + H2O <=> Adenosine + Orthophosphate (R00183, EC 3.1.3.5). Catalysed by 5'-nucleotidase: FF32_13280; 5'/3'-nucleotidase: FF32_01615.
Step 4: Adenosine => Inosine. Adenosine + H2O <=> Inosine + Ammonia (R01560, EC 3.5.4.4). Catalysed by purine-nucleoside/S-methyl-5'-thioadenosine phosphorylase / adenosine deaminase: FF32_03045.
Step 5: Inosine <=> Hypoxanthine. Inosine + Orthophosphate <=> Hypoxanthine + alpha-D-Ribose 1-phosphate (R01863, EC 2.4.2.1). Catalysed by purine-nucleoside phosphorylase: deoD (FF32_10575); purine-nucleoside/S-methyl-5'-thioadenosine phosphorylase / adenosine deaminase: FF32_03045.
Step 6: Hypoxanthine => Xanthine. Hypoxanthine + NAD+ + H2O <=> Xanthine + NADH + H+ (R01768, EC 1.17.1.4). Catalysed by xanthine dehydrogenase small subunit: FF32_07895, FF32_14400; xanthine dehydrogenase large subunit: FF32_07890, FF32_14395.
Step 7: Xanthine => Urate. Xanthine + NAD+ + H2O <=> Urate + NADH + H+ (R02103, EC 1.17.1.4). Catalysed by xanthine dehydrogenase small subunit: FF32_07895, FF32_14400; xanthine dehydrogenase large subunit: FF32_07890, FF32_14395.

Guanine ribonucleotide biosynthesis, IMP => GDP,GTP (module M00050, complete in this genome):
Step 1: IMP => Xanthosine 5'-phosphate. IMP + NAD+ + H2O <=> Xanthosine 5'-phosphate + NADH + H+ (R01130, EC 1.1.1.205). Catalysed by IMP dehydrogenase: FF32_09950.
Step 2: Xanthosine 5'-phosphate => GMP. ATP + Xanthosine 5'-phosphate + Ammonia <=> AMP + Diphosphate + GMP (R01230, EC 6.3.5.2). Catalysed by GMP synthase (glutamine-hydrolysing): guaA (FF32_09955), FF32_10505. Alternatively: ATP + Xanthosine 5'-phosphate + L-Glutamine + H2O <=> AMP + Diphosphate + GMP + L-Glutamate (R01231, EC 6.3.5.2). Catalysed by GMP synthase (glutamine-hydrolysing): guaA, FF32_10505.
Step 3: GMP <=> GDP. ATP + GMP <=> ADP + GDP (R00332, EC 2.7.4.8). Catalysed by guanylate kinase: gmk (FF32_05895).
Step 4: GDP <=> GTP. ATP + GDP <=> ADP + GTP (R00330, EC 2.7.4.6). Catalysed by nucleoside-diphosphate kinase: FF32_09335.

Adenine ribonucleotide biosynthesis, IMP => ADP,ATP (module M00049, complete in this genome):
Step 1: IMP => N6-(1,2-Dicarboxyethyl)-AMP. GTP + IMP + L-Aspartate <=> GDP + Orthophosphate + N6-(1,2-Dicarboxyethyl)-AMP (R01135, EC 6.3.4.4). Catalysed by adenylosuccinate synthase: FF32_17770.
Step 2: N6-(1,2-Dicarboxyethyl)-AMP => AMP. N6-(1,2-Dicarboxyethyl)-AMP <=> Fumarate + AMP (R01083, EC 4.3.2.2). Catalysed by adenylosuccinate lyase: FF32_11395.
Step 3: AMP <=> ADP. ATP + AMP <=> 2 ADP (R00127, EC 2.7.4.3). Catalysed by adenylate kinase: FF32_02280.
Step 4: ADP <=> ATP. ATP + NDP <=> ADP + Nucleoside triphosphate (R00331, EC 2.7.4.6). Catalysed by nucleoside-diphosphate kinase: FF32_09335.

Deoxyribonucleotide biosynthesis, ADP/GDP/CDP/UDP => dATP/dGTP/dCTP/dUTP (module M00053, complete in this genome):
Step 1: ADP => dADP. dADP + Thioredoxin disulfide + H2O <=> Thioredoxin + ADP (R02017, EC 1.17.4.1). Catalysed by ribonucleoside-diphosphate reductase alpha chain: FF32_06930, FF32_17175; ribonucleoside-diphosphate reductase beta chain: FF32_17170.
Step 2: dADP <=> dATP. ATP + dADP <=> ADP + dATP (R01137, EC 2.7.4.6). Catalysed by nucleoside-diphosphate kinase: FF32_09335.
Step 3: New starting compound: GDP => dGDP. dGDP + Thioredoxin disulfide + H2O <=> GDP + Thioredoxin (R02019, EC 1.17.4.1). Catalysed by ribonucleoside-diphosphate reductase alpha chain: FF32_06930, FF32_17175; ribonucleoside-diphosphate reductase beta chain: FF32_17170.
Step 4: dGDP <=> dGTP. ATP + dGDP <=> ADP + dGTP (R01857, EC 2.7.4.6). Catalysed by nucleoside-diphosphate kinase: FF32_09335.
Step 5: New starting compound: CDP => dCDP. dCDP + Thioredoxin disulfide + H2O <=> Thioredoxin + CDP (R02024, EC 1.17.4.1). Catalysed by ribonucleoside-diphosphate reductase alpha chain: FF32_06930, FF32_17175; ribonucleoside-diphosphate reductase beta chain: FF32_17170.
Step 6: dCDP => dCTP. ATP + dCDP <=> ADP + dCTP (R02326, EC 2.7.4.6). Catalysed by nucleoside-diphosphate kinase: FF32_09335.
Step 7: New starting compound: UDP => dUDP. dUDP + Thioredoxin disulfide + H2O <=> Thioredoxin + UDP (R02018, EC 1.17.4.1). Catalysed by ribonucleoside-diphosphate reductase alpha chain: FF32_06930, FF32_17175; ribonucleoside-diphosphate reductase beta chain: FF32_17170.
Step 8: dUDP => dUTP. ATP + dUDP <=> ADP + dUTP (R02331, EC 2.7.4.6). Catalysed by nucleoside-diphosphate kinase: FF32_09335.

Guanine ribonucleotide degradation, GMP => Urate (module M00959, complete in this genome):
Step 1: GMP => Guanosine. GMP + H2O <=> Guanosine + Orthophosphate (R01227, EC 3.1.3.5, 3.1.3.-). Catalysed by 5'-nucleotidase: FF32_13280; 5'/3'-nucleotidase: FF32_01615; GMP/IMP 5'-nucleotidase: FF32_18680.
Step 2: Guanosine <=> Guanine. Guanosine + Orthophosphate <=> Guanine + alpha-D-Ribose 1-phosphate (R02147, EC 2.4.2.1). Catalysed by purine-nucleoside phosphorylase: deoD; purine-nucleoside/S-methyl-5'-thioadenosine phosphorylase / adenosine deaminase: FF32_03045.
Step 3: Guanine => Xanthine. Guanine + H2O <=> Xanthine + Ammonia (R01676, EC 3.5.4.3). Catalysed by guanine deaminase: FF32_07885, FF32_14385.
Step 4: Xanthine => Urate. Reaction R02103 (FF32_07895, FF32_14400, FF32_07890, FF32_14395), as in step 7 of module M00958.

Purine degradation, xanthine => urea (module M00546, partly present):
Step 1: Xanthine => Urate. Reaction R02103 (FF32_07895, FF32_14400, FF32_07890, FF32_14395), as in step 7 of module M00958.
Step 2: Urate => 5-Hydroxyisourate. Urate + NADH + H+ + Oxygen <=> 5-Hydroxyisourate + NAD+ + H2O (R09514, EC 1.14.13.113). Catalysed by FAD-dependent urate hydroxylase: FF32_13905; FAD-dependent urate hydroxylase: FF32_01200.
Step 3: 5-Hydroxyisourate => 5-Hydroxy-2-oxo-4-ureido-2,5-dihydro-1H-imidazole-5-carboxylate. 5-Hydroxyisourate + H2O <=> 5-Hydroxy-2-oxo-4-ureido-2,5-dihydro-1H-imidazole-5-carboxylate (R06601, EC 3.5.2.17). Catalysed by 5-hydroxyisourate hydrolase: FF32_02075, FF32_04280, FF32_12725.
Step 4: 5-Hydroxy-2-oxo-4-ureido-2,5-dihydro-1H-imidazole-5-carboxylate => (S)-Allantoin. 5-Hydroxy-2-oxo-4-ureido-2,5-dihydro-1H-imidazole-5-carboxylate <=> (S)-Allantoin + CO2 (R06604, EC 4.1.1.97). Catalysed by 2-oxo-4-hydroxy-4-carboxy-5-ureidoimidazoline decarboxylase: FF32_02080, FF32_12775.
Step 5: (S)-Allantoin <=> Allantoate. (S)-Allantoin + H2O <=> Allantoate (R02425, EC 3.5.2.5). Catalysed by allantoinase: FF32_02040.
Step 6: Allantoate <=> Urea. Reaction R02422. No gene is listed for this step.

Further reactions:
- D-Ribose 5-phosphate => 5-Phospho-alpha-D-ribose 1-diphosphate. ATP + D-Ribose 5-phosphate <=> AMP + 5-Phospho-alpha-D-ribose 1-diphosphate (R01049, EC 2.7.6.1). Catalysed by ribose-phosphate pyrophosphokinase: FF32_11810.
- 1-(5'-Phosphoribosyl)-5-amino-4-imidazolecarboxamide <=> 5-Amino-4-imidazolecarboxyamide. 1-(5'-Phosphoribosyl)-5-amino-4-imidazolecarboxamide + Diphosphate <=> 5-Amino-4-imidazolecarboxyamide + 5-Phospho-alpha-D-ribose 1-diphosphate (R04378, EC 2.4.2.7). Catalysed by adenine phosphoribosyltransferase: FF32_14155.
- AMP => Adenine. AMP + H2O <=> Adenine + D-Ribose 5-phosphate (R00182, EC 3.2.2.4). Catalysed by pyrimidine/purine-5'-nucleotide nucleosidase: FF32_15540.
- Adenine => Hypoxanthine. Adenine + H2O <=> Hypoxanthine + Ammonia (R01244, EC 3.5.4.2). Catalysed by adenine deaminase: FF32_14355.
- Hypoxanthine => IMP. IMP + Diphosphate <=> Hypoxanthine + 5-Phospho-alpha-D-ribose 1-diphosphate (R01132, EC 2.4.2.8). Catalysed by hypoxanthine phosphoribosyltransferase: FF32_14230.
- Adenine <=> Deoxyadenosine. Deoxyadenosine + Orthophosphate <=> Adenine + 2-Deoxy-D-ribose 1-phosphate (R02557, EC 2.4.2.1). Catalysed by purine-nucleoside phosphorylase: deoD.
- dAMP <=> dADP. ATP + dAMP <=> ADP + dADP (R01547, EC 2.7.4.3). Catalysed by adenylate kinase: FF32_02280.
- dAMP <=> Deoxyadenosine. dAMP + H2O <=> Deoxyadenosine + Orthophosphate (R02088, EC 3.1.3.5). Catalysed by 5'-nucleotidase: FF32_13280; 5'/3'-nucleotidase: FF32_01615.
- Deoxyinosine <=> Hypoxanthine. Deoxyinosine + Orthophosphate <=> Hypoxanthine + 2-Deoxy-D-ribose 1-phosphate (R02748, EC 2.4.2.1). Catalysed by purine-nucleoside phosphorylase: deoD.
- AMP <=> Adenine. AMP + Diphosphate <=> Adenine + 5-Phospho-alpha-D-ribose 1-diphosphate (R00190, EC 2.4.2.7). Catalysed by adenine phosphoribosyltransferase: FF32_14155.
- Adenosine <=> Adenine. Adenosine + Orthophosphate <=> Adenine + alpha-D-Ribose 1-phosphate (R01561, EC 2.4.2.1). Catalysed by purine-nucleoside phosphorylase: deoD; purine-nucleoside/S-methyl-5'-thioadenosine phosphorylase / adenosine deaminase: FF32_03045.
- Xanthine => Xanthosine 5'-phosphate. Xanthosine 5'-phosphate + Diphosphate <=> Xanthine + 5-Phospho-alpha-D-ribose 1-diphosphate (R02142, EC 2.4.2.22, 2.4.2.8). Catalysed by hypoxanthine phosphoribosyltransferase: FF32_14230; xanthine phosphoribosyltransferase: FF32_14160.
- Xanthosine 5'-phosphate => Xanthosine. Xanthosine 5'-phosphate + H2O <=> Xanthosine + Orthophosphate (R02719, EC 3.1.3.5). Catalysed by 5'-nucleotidase: FF32_13280; 5'/3'-nucleotidase: FF32_01615.
- Xanthosine <=> Xanthine. Xanthosine + Orthophosphate <=> Xanthine + alpha-D-Ribose 1-phosphate (R02297, EC 2.4.2.1). Catalysed by purine-nucleoside phosphorylase: deoD.
- (S)-Allantoin <=> (R)(-)-Allantoin (R03925, EC 5.1.99.3). Catalysed by allantoin racemase: FF32_02050.
- (S)-Ureidoglycine => (S)-Ureidoglycolate. (S)-Ureidoglycine + H2O <=> (S)-Ureidoglycolate + Ammonia (R05554, EC 3.5.3.26). Catalysed by (S)-ureidoglycine aminohydrolase: FF32_02035.
- (S)-Ureidoglycolate <=> Urea + Glyoxylate. (S)-Ureidoglycolate <=> Glyoxylate + Urea (R00776, EC 4.3.2.3). Catalysed by ureidoglycolate lyase: FF32_02030.
- Urea => HCO3- + Ammonia. Urea + 2 H2O <=> HCO3- + 2 Ammonia (R13420, EC 3.5.1.5). Catalysed by urease subunit alpha: ureC (FF32_05005); urease subunit beta: ureB (FF32_05010); urease subunit gamma: ureA (FF32_05015).
- Carbamoyl phosphate => HCO3- + Ammonia. ATP + Ammonia + HCO3- <=> ADP + Carbamoyl phosphate + H2O (R00150, EC 2.7.2.2). Catalysed by carbamate kinase: FF32_10690.
- P1,P4-Bis(5'-adenosyl)tetraphosphate => ADP. P1,P4-Bis(5'-adenosyl)tetraphosphate + H2O <=> 2 ADP (R00125, EC 3.6.1.41). Catalysed by bis(5'-nucleosyl)-tetraphosphatase (symmetrical): FF32_01535.
- ATP => AMP. ATP + H2O <=> AMP + Diphosphate (R00087, EC 3.6.1.9). Catalysed by nucleoside triphosphate diphosphatase: FF32_17030.
- 3',5'-Cyclic AMP => AMP. 3',5'-Cyclic AMP + H2O <=> AMP (R00191, EC 3.1.4.53). Catalysed by 3',5'-cyclic-AMP phosphodiesterase: FF32_17990.
- Guanine => GMP. GMP + Diphosphate <=> Guanine + 5-Phospho-alpha-D-ribose 1-diphosphate (R01229, EC 2.4.2.22, 2.4.2.8). Catalysed by hypoxanthine phosphoribosyltransferase: FF32_14230; xanthine phosphoribosyltransferase: FF32_14160.
- dGTP => dGMP. dGTP + H2O <=> dGMP + Diphosphate (R01855, EC 3.6.1.-). Catalysed by XTP/dITP diphosphohydrolase: FF32_06225.
- dGMP <=> Deoxyguanosine. dGMP + H2O <=> Deoxyguanosine + Orthophosphate (R01968, EC 3.1.3.5). Catalysed by 5'-nucleotidase: FF32_13280; 5'/3'-nucleotidase: FF32_01615.
- dGMP <=> dGDP. ATP + dGMP <=> ADP + dGDP (R02090, EC 2.7.4.8). Catalysed by guanylate kinase: gmk.
- N6-Succino-2-amino-2'-deoxyadenylate => dZMP. N6-Succino-2-amino-2'-deoxyadenylate <=> dZMP + Fumarate (R12851, EC 4.3.2.2). Catalysed by adenylosuccinate lyase: FF32_11395.
- dZMP => dZDP. dZMP + ATP <=> dZDP + ADP (R12852, EC 2.7.4.8). Catalysed by guanylate kinase: gmk.
- dZDP => dZTP. dZDP + ATP <=> dZTP + ADP (R12853, EC 2.7.4.6). Catalysed by nucleoside-diphosphate kinase: FF32_09335.
- Deoxyguanosine <=> Guanine. Deoxyguanosine + Orthophosphate <=> Guanine + 2-Deoxy-D-ribose 1-phosphate (R01969, EC 2.4.2.1). Catalysed by purine-nucleoside phosphorylase: deoD.
- dGTP => Deoxyguanosine. dGTP + H2O <=> Deoxyguanosine + Triphosphate (R01856, EC 3.1.5.1). Catalysed by dGTPase: FF32_06480.
- GTP => GMP. GTP + H2O <=> GMP + Diphosphate (R00426, EC 3.6.1.9). Catalysed by nucleoside triphosphate diphosphatase: FF32_17030.
- GTP => Guanosine 3'-diphosphate 5'-triphosphate. ATP + GTP <=> AMP + Guanosine 3'-diphosphate 5'-triphosphate (R00429, EC 2.7.6.5). Catalysed by GTP pyrophosphokinase: relA (FF32_17035); GTP diphosphokinase / guanosine-3',5'-bis(diphosphate) 3'-diphosphatase: FF32_05885.
- Guanosine 3'-diphosphate 5'-triphosphate <=> Guanosine 3',5'-bis(diphosphate). Guanosine 3'-diphosphate 5'-triphosphate + H2O <=> Guanosine 3',5'-bis(diphosphate) + Orthophosphate (R03409, EC 3.6.1.11, 3.6.1.40). Catalysed by exopolyphosphatase / guanosine-5'-triphosphate,3'-diphosphate pyrophosphatase: FF32_08900.
- Guanosine 3',5'-bis(diphosphate) <=> GDP. Guanosine 3',5'-bis(diphosphate) + H2O <=> GDP + Diphosphate (R00336, EC 3.1.7.2). Catalysed by GTP diphosphokinase / guanosine-3',5'-bis(diphosphate) 3'-diphosphatase: FF32_05885.
- IDP <=> ITP. ATP + IDP <=> ADP + ITP (R00722, EC 2.7.4.6). Catalysed by nucleoside-diphosphate kinase: FF32_09335.
- ITP => IMP. ITP + H2O <=> IMP + Diphosphate (R00720, EC 3.6.1.66). Catalysed by XTP/dITP diphosphohydrolase: FF32_06225; nucleoside triphosphate diphosphatase: FF32_17030.
- ADP-ribose => D-Ribose 5-phosphate. ADP-ribose + H2O <=> AMP + D-Ribose 5-phosphate (R01054, EC 3.6.1.13, 3.6.1.-). Catalysed by ADP-ribose diphosphatase: nudF (FF32_18000); ADP compounds hydrolase: FF32_18685.
- alpha-D-Ribose 1-phosphate <=> D-Ribose 5-phosphate (R01057, EC 5.4.2.2, 5.4.2.7). Catalysed by phosphoglucomutase: FF32_18320; phosphopentomutase: FF32_10580; phosphomannomutase / phosphoglucomutase: FF32_08710.
- XTP => Xanthosine 5'-phosphate. XTP + H2O <=> Xanthosine 5'-phosphate + Diphosphate (R02720, EC 3.6.1.66). Catalysed by XTP/dITP diphosphohydrolase: FF32_06225.
- dIDP <=> dITP. ATP + dIDP <=> ADP + dITP (R03530, EC 2.7.4.6). Catalysed by nucleoside-diphosphate kinase: FF32_09335.
- dITP => 2'-Deoxyinosine 5'-phosphate. dITP + H2O <=> 2'-Deoxyinosine 5'-phosphate + Diphosphate (R03531, EC 3.6.1.66). Catalysed by XTP/dITP diphosphohydrolase: FF32_06225.
- 3'-AMP => Adenosine. 3'-AMP + H2O <=> Adenosine + Orthophosphate (R01562, EC 3.1.3.6). Catalysed by 5'/3'-nucleotidase: FF32_01615.
- Guanosine 3'-phosphate => Guanosine. Guanosine 3'-phosphate + H2O <=> Guanosine + Orthophosphate (R02148, EC 3.1.3.6). Catalysed by 5'/3'-nucleotidase: FF32_01615.
- Sulfate => Adenylyl sulfate. ATP + Sulfate <=> Diphosphate + Adenylyl sulfate (R00529, EC 2.7.7.4). Catalysed by bifunctional enzyme CysN/CysC: FF32_18370; sulfate adenylyltransferase subunit 1: FF32_17980; sulfate adenylyltransferase subunit 2: FF32_17985, FF32_18375.
- Adenylyl sulfate => 3'-Phosphoadenylyl sulfate. ATP + Adenylyl sulfate <=> ADP + 3'-Phosphoadenylyl sulfate (R00509, EC 2.7.1.25). Catalysed by bifunctional enzyme CysN/CysC: FF32_18370.

Modules complete in this genome:
- De novo purine biosynthesis, PRPP + glutamine => IMP (M00048)
- Adenine ribonucleotide biosynthesis, IMP => ADP,ATP (M00049)
- Guanine ribonucleotide biosynthesis, IMP => GDP,GTP (M00050)
- Deoxyribonucleotide biosynthesis, ADP/GDP/CDP/UDP => dATP/dGTP/dCTP/dUTP (M00053)
- PRPP biosynthesis, ribose-5P => PRPP (M00005)
- Guanine ribonucleotide degradation, GMP => Urate (M00959)
- Adenine ribonucleotide degradation, AMP => Urate (M00958)
